Pyrroloquinoline quinone biosynthesis in Marinobacterium marinum

Class: Cofactor biosynthesis. Proteins placed by automatic annotation (unreviewed entries).

Member: pyrroloquinoline-quinone synthase (EC 1.3.3.11). Genes: pqqC (H1S06_07325, A0A7W1WXR0)
  6-(2-amino-2-carboxyethyl)-7,8-dioxo-1,2,3,4,7,8-hexahydroquinoline-2,4-dicarboxylate + 3 O2 = pyrroloquinoline quinone + 2 H2O2 + 2 H2O + H(+) [RHEA:10692]
Member: PqqA peptide cyclase (EC 1.21.98.4). Genes: pqqE (H1S06_07335, A0A7W1WXR1)
  [PQQ precursor protein] + S-adenosyl-L-methionine = E-Y cross-linked-[PQQ precursor protein] + 5'-deoxyadenosine + L-methionine + H(+) [RHEA:56836]
Other members. Genes: pqqB (H1S06_07320, A0A7W1WXR7), pqqA (H1S06_07315, A0A7W1WXU6), pqqD (H1S06_07330, A0A7W1WXZ4)
